stearate biosynthesis II (bacteria and plants)

Organism: Pseudomonas fluorescens SBW25
Source: PFLU216595Cyc 22.5 (computationally predicted pathway/genome database)

Identifier: PWY-5989
Synonyms: stearic acid biosynthesis
Pathway class: Stearate Biosynthesis
Linked pathways: a palmitoyl-[acp] -> palmitate biosynthesis II (bacteria and plants); palmitate -> palmitate biosynthesis II (bacteria and plants)
Evidence: computational

Reactions in order:
1. a palmitoyl-[acp] + malonyl-CoA + H+ => a 3-oxooctadecanoyl-[acp] + CO2 + coenzyme A (EC 2.3.1.41; RXN-9632)
   enzyme: beta-ketoacyl-ACP synthase II, encoded by PFLU_RS02075
   enzyme: beta-ketoacyl-[acyl-carrier-protein] synthase II, encoded by fabF (PFLU_RS23045)
   enzyme: beta-ketoacyl-[acyl-carrier-protein] synthase I, encoded by PFLU_RS09030
2. a 3-oxooctadecanoyl-[acp] + NADPH + H+ => a (3R)-3-hydroxyoctadecanoyl-[acp] + NADP+ (EC 2.3.1.86, 1.1.1.100; RXN-9633)
   enzyme: beta-oxoacyl-ACP reductase, encoded by PFLU_RS17200
   enzyme: 3-oxoacyl-ACP reductase, encoded by PFLU_RS05340, PFLU_RS03220, PFLU_RS15565, PFLU_RS20810
   enzyme: beta-ketoacyl-ACP reductase, encoded by PFLU_RS02080, fabG (PFLU_RS23055)
   enzyme: 3-oxoacyl-[acyl-carrier-protein] reductase FabG, encoded by PFLU_RS22760
3. a (3R)-3-hydroxyoctadecanoyl-[acp] => a (2E)-octadec-2-enoyl-[acp] + H2O (EC 2.3.1.86, 4.2.1.59; RXN-9634)
   enzyme: beta-hydroxydecanoyl-ACP dehydratase, encoded by fabA (PFLU_RS09035)
4. a (2E)-octadec-2-enoyl-[acp] + NADH + H+ => a stearoyl-[acp] + NAD+ (EC 1.3.1.9; RXN-9635)
   enzyme: steroyl-[acp] reductase, encoded by fabG (PFLU_RS23055); evidence: computational, PMID 15189570
5. a stearoyl-[acp] + H2O => stearate + a soluble [acyl-carrier protein] + H+ (EC 3.1.2.14; RXN-9548)
   no enzyme is linked to this step in the database
6. stearate + coenzyme A + ATP => stearoyl-CoA + AMP + diphosphate (EC 6.2.1.3; RXN-16380)
   enzyme: acyl-CoA synthetase, encoded by PFLU_RS18810, PFLU_RS16685
   enzyme: long-chain fatty acid--CoA ligase, encoded by PFLU_RS23680, PFLU_RS17185, PFLU_RS23685
   enzyme: long-chain acyl-CoA synthetase, encoded by PFLU_RS15225
   enzyme: long-chain-fatty-acid--CoA ligase, encoded by PFLU_RS04585
   enzyme: long-chain-acyl-CoA synthetase, encoded by PFLU_RS21255

Genes (21): PFLU_RS02075, fabF, PFLU_RS09030, PFLU_RS17200, PFLU_RS05340, PFLU_RS03220, PFLU_RS02080, fabG, PFLU_RS15565, PFLU_RS20810, PFLU_RS22760, fabA, PFLU_RS18810, PFLU_RS23680, PFLU_RS15225, PFLU_RS17185, PFLU_RS04585, PFLU_RS21255, PFLU_RS23685, PFLU_RS16685, PFLU_RS15990
